Quorum sensing - Candidatus Kaiserbacteria bacterium NC_groundwater_79_Ag_B-0.1um_58_26
KEGG pathway kbn02024
Organism: Candidatus Kaiserbacteria bacterium NC_groundwater_79_Ag_B-0.1um_58_26 (Prokaryotes > Bacteria > Bacteria incertae sedis > Bacteria candidate phyla)
Genes are placed on KEGG's reference pathway by orthology. The organism may not use every step.
Class: Cellular Processes > Cellular community - prokaryotes

Genes:
- HYS26_04485: 3-deoxy-7-phosphoheptulonate synthase [K01626; EC 2.5.1.54]
- HYS26_02145: hypothetical protein [K02035]
- HYS26_00495: membrane protein insertase YidC [K03217]
- secE (HYS26_00200): preprotein translocase subunit SecE [K03073]
- secG (HYS26_02150): preprotein translocase subunit SecG [K03075]
- secY (HYS26_01270): preprotein translocase subunit SecY [K03076]
- secA (HYS26_04565): preprotein translocase subunit SecA [K03070; EC 7.4.2.8]
